N(7)-methylguanine-tRNA biosynthesis in Larkinella terrae

Class: tRNA modification. Proteins placed by automatic annotation (unreviewed entries).

Member: tRNA (guanine(46)-N(7))-methyltransferase (EC 2.1.1.33). Genes: trmB (GJJ30_15450, A0A7K0ELM7)
  guanosine(46) in tRNA + S-adenosyl-L-methionine = N(7)-methylguanosine(46) in tRNA + S-adenosyl-L-homocysteine [RHEA:42708]
